AGORA2 Stomatobaculum longum ACC2: Tyrosine metabolism
Organism: Stomatobaculum longum ACC2
3 reactions and 3 genes.

1. prephenate dehydrogenase, EC 1.3.1.12
   Nicotinamide adenine dinucleotide + Prephenate → 3-(4-hydroxyphenyl)pyruvate + Carbon dioxide + Nicotinamide adenine dinucleotide - reduced  (cytosol)
   Genes: HMPREF9623_RS00235

2. Tyrosine Transaminase, EC 2.6.1.1, 2.6.1.5, 2.6.1.57, 2.6.1.9
   2-Oxoglutarate + L-tyrosine ⇌ 3-(4-hydroxyphenyl)pyruvate + L-glutamate  (cytosol)
   Genes: (HMPREF9623_RS06720 or HMPREF9623_RS01870) or HMPREF9623_RS01870

3. PrephenateNADP+ oxidoreductase(decarboxylating), EC 1.3.1.13
   Nicotinamide adenine dinucleotide phosphate + Prephenate → 3-(4-hydroxyphenyl)pyruvate + Carbon dioxide + Nicotinamide adenine dinucleotide phosphate - reduced  (cytosol)
   Genes: HMPREF9623_RS00235